EMBL GEMs Marinobacter nanhaiticus D15 8W: Anaplerotic Reactions
Organism: Marinobacter nanhaiticus D15 8W
7 reactions and 9 genes.
The model file names no subsystems; reactions are grouped by the subsystem or pathway that their identifiers have in BiGG, VMH, KEGG or MetaCyc, so a group may be only a fragment of its pathway.

1. Isocitrate lyase, EC 4.1.3.1
   Isocitrate → Glyoxylate + Succinate  (cytosol)
   Genes: WP_004580095.1

2. Malate synthase, EC 2.3.3.9
   Acetyl-CoA + Glyoxylate + H2O → CoA + H+ + L-Malate  (cytosol)
   Genes: WP_004581869.1

3. Malic enzyme (NAD), EC 1.1.1.39
   L-Malate + NAD+ → CO2 + NADH + Pyruvate  (cytosol)
   Genes: WP_004580833.1 or WP_040882514.1

4. Inorganic diphosphatase, EC 3.6.1.1
   H2O + Diphosphate → H+ + 2 Phosphate  (cytosol)
   Genes: WP_004579206.1 or WP_004580120.1 or WP_004582696.1

5. Inorganic triphosphatase, EC 3.6.1.25
   H2O + Inorganic triphosphate → H+ + Phosphate + Diphosphate  (cytosol)
   Genes: WP_004579206.1 or WP_004582696.1

6. Phosphoenolpyruvate carboxylase, EC 4.1.1.31
   CO2 + H2O + Phosphoenolpyruvate → H+ + Oxaloacetate + Phosphate  (cytosol)
   Genes: WP_004583177.1

7. Phosphoenolpyruvate carboxykinase, EC 4.1.1.49
   ATP + Oxaloacetate → ADP + CO2 + Phosphoenolpyruvate  (cytosol)
   Genes: WP_004579749.1